Organism: Homo sapiens

Components:
NCR1 (Natural cytotoxicity triggering receptor 1, UniProt O76036)
TRMT13 (tRNA:m(4)X modification enzyme TRM13 homolog, UniProt Q9NUP7)
OSER1 (Oxidative stress-responsive serine-rich protein 1, UniProt Q9NX31)

hu.MAP: huMAP3_00981.1
Evidence: machine learning method evidence used in automatic assertion (ECO:0008004)

Complex: Predicted complex NCR1-OSER1-TRMT13
Complex Portal accession: CPX-21656